RNA biosynthesis > RNA polymerase II-dependent transcription > transcription co-activation > SAGA complex > HAT histone acetyltransferase module > component GCN5/ADA4
Oropetium thomaeum, MapMan bin assignment (PLAZA 5.0)

Identifier: 15.3.4.3.1.1
Parent bin: RNA biosynthesis > RNA polymerase II-dependent transcription > transcription co-activation > SAGA complex > HAT histone acetyltransferase module

Genes assigned to this bin (1):
- Ot_Chr1_g20921
